EMBL GEMs Jeotgalibaca dankookensis EX 07: Butanoate metabolism
Organism: Jeotgalibaca dankookensis EX 07
5 reactions and 5 genes.
The model file names no subsystems; reactions are grouped by the subsystem or pathway that their identifiers have in BiGG, VMH, KEGG or MetaCyc, so a group may be only a fragment of its pathway.

- NAD+ + R Acetoin => H+ + NADH + Diacetyl in the cytosol. Acetoin dehydrogenase (EC 1.1.1.303), encoded by WP_062469566.1.
- NADP+ + R Acetoin => H+ + NADPH + Diacetyl in the cytosol. Acetoin dehydrogenase, encoded by WP_062469566.1.
- ATP + Butyrate (n-C4:0) => ADP + Butanoyl phosphate in the cytosol. Butyrate kinase (EC 2.7.2.7), encoded by WP_062467769.1.
- Butanoyl-CoA + Phosphate <=> CoA + Butanoyl phosphate in the cytosol. Phosphate butyryltransferase (EC 2.3.1.19), encoded by WP_062467770.1 or WP_062468719.1.
- CO2 + H2O <=> H+ + Bicarbonate in the cytosol. HCO3 equilibration reaction (EC 4.2.1.1), encoded by WP_062468794.1 (can also be spontaneous).

Genes: WP_062469566.1, WP_062467769.1, WP_062468794.1, WP_062467770.1, WP_062468719.1